Organism: Aquisalimonas asiatica. Proteins placed by automatic annotation (unreviewed entries).

Sub-pathway: L-threonine from L-aspartate
Step 1 of 5: aspartate kinase (EC 2.7.2.4). Genes: SAMN04488052_101129 (A0A1H8PT36)
  L-aspartate + ATP = 4-phospho-L-aspartate + ADP [RHEA:23776]
Step 2 of 5: aspartate-semialdehyde dehydrogenase (EC 1.2.1.11). Genes: asd (SAMN04488052_102151, A0A1H8RP50)
  L-aspartate 4-semialdehyde + phosphate + NADP(+) = 4-phospho-L-aspartate + NADPH + H(+) [RHEA:24284]
Step 3 of 5: homoserine dehydrogenase (EC 1.1.1.3). Genes: SAMN04488052_101592 (A0A1H8QHM3)
  L-homoserine + NAD(+) = L-aspartate 4-semialdehyde + NADH + H(+) [RHEA:15757]
Step 5 of 5: threonine synthase (EC 4.2.3.1). Genes: SAMN04488052_101591 (A0A1H8QI48)
  O-phospho-L-homoserine + H2O = L-threonine + phosphate [RHEA:10840]

Pathway: L-threonine biosynthesis (amino-acid biosynthesis) in Aquisalimonas asiatica.
